KDO(2)-lipid A biosynthesis in Photorhabdus aegyptia

Class: Glycolipid biosynthesis. Proteins placed by automatic annotation (unreviewed entries).

Sub-pathway: KDO(2)-lipid A from CMP-3-deoxy-D-manno-octulosonate and lipid IV(A)
Step 3 of 4: Kdo2-lipid IVA acyltransferase (EC 2.3.1.241). Genes: lpxL (BA1DRAFT_00484, A0A022PNH5)
  an alpha-Kdo-(2->4)-alpha-Kdo-(2->6)-lipid IVA + a fatty acyl-[ACP] = an alpha-Kdo-(2->4)-alpha-Kdo-(2->6)-(acyl)-lipid IVA + holo-[ACP] [RHEA:69396]
Step 4 of 4: acyl-Kdo2-lipid IVA acyltransferase (EC 2.3.1.243). Genes: lpxM (BA1DRAFT_00300, A0A022PN22)
  an alpha-Kdo-(2->4)-alpha-Kdo-(2->6)-(acyl)-lipid IVA + a fatty acyl-[ACP] = an alpha-Kdo-(2->4)-alpha-Kdo-(2->6)-lipid A + holo-[ACP] [RHEA:69400]

Not placed at a step:
Other members. Genes: acpP (BA1DRAFT_03841, A0A022PD72)
